IMP biosynthesis via de novo pathway in Aspergillus eucalypticola CBS 122712

Class: Purine metabolism. Proteins placed by automatic annotation (unreviewed entries).

Sub-pathway: 5-amino-1-(5-phospho-D-ribosyl)imidazole from N(2)-formyl-N(1)-(5-phospho-D-ribosyl)glycinamide
Step 1 of 2: phosphoribosylformylglycinamidine synthase (EC 6.3.5.3). Genes: BO83DRAFT_381000 (A0A317V1K3)
  N(2)-formyl-N(1)-(5-phospho-beta-D-ribosyl)glycinamide + L-glutamine + ATP + H2O = 2-formamido-N(1)-(5-O-phospho-beta-D-ribosyl)acetamidine + L-glutamate + ADP + phosphate + H(+) [RHEA:17129]
Step 2 of 2: phosphoribosylformylglycinamidine cyclo-ligase (EC 6.3.3.1); phosphoribosylamine--glycine ligase (EC 6.3.4.13). Genes: BO83DRAFT_332871 (A0A317VXW0)
  2-formamido-N(1)-(5-O-phospho-beta-D-ribosyl)acetamidine + ATP = 5-amino-1-(5-phospho-beta-D-ribosyl)imidazole + ADP + phosphate + H(+) [RHEA:23032]
  5-phospho-beta-D-ribosylamine + glycine + ATP = N(1)-(5-phospho-beta-D-ribosyl)glycinamide + ADP + phosphate + H(+) [RHEA:17453]

Sub-pathway: 5-amino-1-(5-phospho-D-ribosyl)imidazole-4-carboxylate from 5-amino-1-(5-phospho-D-ribosyl)imidazole (carboxylase route)
Step 1 of 1: phosphoribosylaminoimidazole carboxylase (EC 4.1.1.21). Genes: BO83DRAFT_407246 (A0A317VY69)
  5-amino-1-(5-phospho-D-ribosyl)imidazole-4-carboxylate + H(+) = 5-amino-1-(5-phospho-beta-D-ribosyl)imidazole + CO2 [RHEA:10792]

Sub-pathway: 5-amino-1-(5-phospho-D-ribosyl)imidazole-4-carboxamide from 5-amino-1-(5-phospho-D-ribosyl)imidazole-4-carboxylate
Step 2 of 2: adenylosuccinate lyase (EC 4.3.2.2). Genes: BO83DRAFT_339081 (A0A317VFD9)
  N(6)-(1,2-dicarboxyethyl)-AMP = fumarate + AMP [RHEA:16853]
  (2S)-2-[5-amino-1-(5-phospho-beta-D-ribosyl)imidazole-4-carboxamido]succinate = 5-amino-1-(5-phospho-beta-D-ribosyl)imidazole-4-carboxamide + fumarate [RHEA:23920]

Sub-pathway: IMP from 5-formamido-1-(5-phospho-D-ribosyl)imidazole-4-carboxamide
Step 1 of 1: IMP cyclohydrolase (EC 3.5.4.10); phosphoribosylaminoimidazolecarboxamide formyltransferase (EC 2.1.2.3). Genes: BO83DRAFT_382691 (A0A317UQ24)
  IMP + H2O = 5-formamido-1-(5-phospho-D-ribosyl)imidazole-4-carboxamide [RHEA:18445]
  (6R)-10-formyltetrahydrofolate + 5-amino-1-(5-phospho-beta-D-ribosyl)imidazole-4-carboxamide = 5-formamido-1-(5-phospho-D-ribosyl)imidazole-4-carboxamide + (6S)-5,6,7,8-tetrahydrofolate [RHEA:22192]

Not placed at a step:
Other members. Genes: BO83DRAFT_381152 (A0A317V230), BO83DRAFT_307384 (A0A317W0R4)
